Organism: Miscanthus sinensis
Source: MapMan bin assignment (PLAZA 5.0)

Genes assigned to this bin (2):
- Misin16G161300
- Misin17G148400

MapMan bin: Protein biosynthesis > organelle machinery > plastidial ribosome > plastidial ribosome-associated proteins > ribosome biogenesis GTPase (RgbA)
Identifier: 17.7.2.3.7
Parent bin: Protein biosynthesis > organelle machinery > plastidial ribosome > plastidial ribosome-associated proteins
